Organism: Oryza meridionalis
Source: OmeridionalisCyc enzyme list, placed on PMN pathways by enzyme name (computationally predicted pathway/genome database)

Reaction steps:
1. formaldehyde + a tetrahydrofolate => a 5,10-methylenetetrahydrofolate + H2O (EC 2.1.2; spontaneous)
2. a 5,10-methylenetetrahydrofolate + NADP+ <=> a 5,10-methenyltetrahydrofolate + NADPH (EC 1.5.1.5)
   enzyme: methylenetetrahydrofolate dehydrogenase, encoded by OMERI03G18180, OMERI05G03500, OMERI02G00920
3. a 5,10-methenyltetrahydrofolate + H2O <=> an N10-formyltetrahydrofolate + H+ (EC 3.5.4.9)
   enzyme: methenyltetrahydrofolate cyclohydrolase, encoded by OMERI03G18180, OMERI05G03500, OMERI02G00920
4. an N10-formyltetrahydrofolate + H2O => a tetrahydrofolate + formate + H+ (EC 3.5.1.10)
   no enzyme is linked to this step in the database

Genes (3): OMERI03G18180, OMERI05G03500, OMERI02G00920

This is the pathway formaldehyde oxidation VII (THF pathway)

Identifier: PWY-7909
Pathway class: Formaldehyde Oxidation
Linked pathways: formate -> formate assimilation into 5,10-methylenetetrahydrofolate -> formate oxidation to CO2
Evidence in the reference record: computational
